Protein families (COGs) of one pathway or functional system:

- ThiC (COG0422): 4-amino-2-methyl-5-hydroxymethylpyrimidine (HMP) synthase ThiC; EC 4.1.99.17. Reaction: 5-amino-1-(5-phospho-beta-D-ribosyl)imidazole + S-adenosyl-L-methionine = 4-amino-2-methyl-5-(phosphooxymethyl)pyrimidine + CO + 5'-deoxyadenosine + formate + L-methionine + 3 H(+). Category: Coenzyme transport and metabolism. Found in 1360 of 2296 genomes (most in Gammaproteobacteria 252, Alphaproteobacteria 175, Betaproteobacteria 141, Actinomycetota 113). PMID:15326535. PDB 3EPN
- ThiD (COG0351): Hydroxymethylpyrimidine/phosphomethylpyrimidine kinase; EC 2.7.1.49;EC 2.7.4.7. Reaction: 4-amino-5-hydroxymethyl-2-methylpyrimidine + ATP = 4-amino-2-methyl-5-(phosphooxymethyl)pyrimidine + ADP + H(+); 4-amino-2-methyl-5-(phosphooxymethyl)pyrimidine + ATP = 4-amino-2-methyl-5-(diphosphooxymethyl)pyrimidine + ADP. Category: Coenzyme transport and metabolism. Found in 1706 of 2296 genomes (most in Gammaproteobacteria 287, Alphaproteobacteria 246, Actinomycetota 198, Betaproteobacteria 157). PMID:17351295. PDB 1Y9X
- ThiS (COG2104): Sulfur carrier protein ThiS. Category: Coenzyme transport and metabolism. Found in 1395 of 2296 genomes (most in Gammaproteobacteria 263, Alphaproteobacteria 204, Betaproteobacteria 148, Actinomycetota 134). PMID:27878988;32265486. PDB 1F0Z
- ThiE (COG0352): Thiamine monophosphate synthase; EC 2.5.1.3. Reaction: (1) 2-[(2R,5Z)-2-carboxy-4-methylthiazol-5(2H)-ylidene]ethyl phosphate + 4-amino-2-methyl-5-(diphosphooxymethyl)pyrimidine + 2 H(+) = thiamine phosphate + CO2 + diphosphate. (2) 2-(2-carboxy-4-methylthiazol-5-yl)ethyl phosphate + 4-amino-2-methyl-5-(diphosphooxymethyl)pyrimidine + 2 H(+) = thiamine phosphate + CO2 + diphosphate. (3) 4-methyl-5-(2-phosphooxyethyl)-thiazole + 4-amino-2-methyl-5-(diphosphooxymethyl)pyrimidine + H(+) = thiamine phosphate + diphosphate. Category: Coenzyme transport and metabolism. Found in 1733 of 2296 genomes (most in Gammaproteobacteria 290, Alphaproteobacteria 282, Actinomycetota 180, Betaproteobacteria 156). PMID:19060138. PDB 1G4T
- ThiI (COG0301): Adenylyl- and sulfurtransferase ThiI; EC 2.8.1.4. Reaction: [ThiI sulfur-carrier protein]-S-sulfanyl-L-cysteine + a uridine in tRNA + 2 reduced [2Fe-2S]-[ferredoxin] + ATP + H(+) = [ThiI sulfur-carrier protein]-L-cysteine + a 4-thiouridine in tRNA + 2 oxidized [2Fe-2S]-[ferredoxin] + AMP + diphosphate. Category: Coenzyme transport and metabolism. Found in 780 of 2296 genomes (most in Gammaproteobacteria 181, Bacilli 145, Clostridia 132, Euryarchaeota 91). PMID:22773787. PDB 1VBK
- ThiG (COG2022): Thiazole synthase ThiGH, ThiG subunit; EC 2.8.1.10. Reaction: [ThiS sulfur-carrier protein]-C-terminal-Gly-aminoethanethioate + 2-iminoacetate + 1-deoxy-D-xylulose 5-phosphate = [ThiS sulfur-carrier protein]-C-terminal Gly-Gly + 2-[(2R,5Z)-2-carboxy-4-methylthiazol-5(2H)-ylidene]ethyl phosphate + 2 H2O + H(+). Category: Coenzyme transport and metabolism. Found in 1258 of 2296 genomes (most in Gammaproteobacteria 262, Alphaproteobacteria 205, Betaproteobacteria 147, Actinomycetota 132). PDB 1TYG
- ThiH (COG1060): 2-iminoacetate synthase ThiH; EC 4.1.99.19. Reaction: L-tyrosine + S-adenosyl-L-methionine + NADPH = 2-iminoacetate + 4-methylphenol + 5'-deoxyadenosine + L-methionine + NADP(+). Category: Coenzyme transport and metabolism. Found in 990 of 2296 genomes (most in Clostridia 129, Actinomycetota 121, Gammaproteobacteria 101, Euryarchaeota 98). PMID:18801996. PDB 4WCX
- ThiL (COG0611): Thiamine monophosphate kinase; EC 2.7.4.16. Reaction: thiamine phosphate + ATP = thiamine diphosphate + ADP. Category: Coenzyme transport and metabolism. Found in 1578 of 2296 genomes (most in Gammaproteobacteria 301, Actinomycetota 217, Bacteroidota 186, Alphaproteobacteria 164). PDB 5CC8
- ThiM (COG2145): Hydroxyethylthiazole kinase; EC 2.7.1.50. Reaction: 5-(2-hydroxyethyl)-4-methylthiazole + ATP = 4-methyl-5-(2-phosphooxyethyl)-thiazole + ADP + H(+). Category: Coenzyme transport and metabolism. Found in 680 of 2296 genomes (most in Bacilli 116, Clostridia 110, Gammaproteobacteria 101, Actinomycetota 72). PDB 1C3Q
- ThiN (COG1564): Thiamine pyrophosphokinase; EC 2.7.6.2. Reaction: thiamine + ATP = thiamine diphosphate + AMP + H(+). Category: Coenzyme transport and metabolism. Found in 665 of 2296 genomes (most in Clostridia 144, Bacilli 137, Alphaproteobacteria 118, Bacteroidota 50). PDB 1IG0
- ThiR (COG1992): Thiamin biosynthesis enzyme, contains thiamin monophosphate synthase domain. Category: Coenzyme transport and metabolism. Found in 178 of 2296 genomes (most in Euryarchaeota 97, Crenarchaeota 29, Nitrososphaerota 13, Thermodesulfobacteriota 10). PMID:28115546. PDB 2PB9

These groups make up the pathway or system: Thiamine biosynthesis.
